Carbohydrate-active enzymes of one genome, by CAZy family (locus or protein name [GenBank protein]).
Glycoside Hydrolases (GH) in 37 proteins; GlycosylTransferases (GT) in 28 proteins; Carbohydrate Esterases (CE) in 3 proteins; Auxiliary Activitys (AA) in 1 proteins; Carbohydrate-Binding Modules (CBM) in 18 proteins

GH1 (1): DEA41_06735 [AXM65220.1]
GH2 (1): DEA41_06750 [AXM64067.1]
GH3 (2): DEA41_16960 [AXM66053.1]; DEA41_10260 [AXM64738.1]
GH9 (1): DEA41_10640 [AXM64809.1]
GH13 (5): DEA41_15985 [AXM65868.1]; DEA41_13950 [AXM65478.1]; DEA41_09490 (TreC) [AXM64592.1]; DEA41_15835 [AXM65839.1]; DEA41_08545 [AXM64413.1]
GH18 (1): DEA41_13185 [AXM65338.1]
GH18+CBM5 (1): DEA41_16120 [AXM65894.1]
GH19+CBM5 (1): DEA41_09925 [AXM64672.1]
GH20 (2): DEA41_10650 [AXM64811.1]; DEA41_03940 [AXM63549.1]
GH23 (3): DEA41_10225 [AXM64731.1]; DEA41_11380 [AXM64943.1]; DEA41_09690 [AXM64629.1]
GH23+CBM50+CBM50+CBM50 (1): DEA41_03865 [AXM63535.1]
GH24 (1): DEA41_15015 [AXM65684.1]
GH32 (1): DEA41_06390 [AXM63998.1]
GH73 (1): DEA41_04055 [AXM63571.1]
GH77 (1): DEA41_16810 [AXM66027.1]
GH94 (1): DEA41_10655 [AXM64812.1]
GH102 (1): DEA41_03515 [AXM63468.1]
GH103 (1): DEA41_08600 [AXM64423.1]
GHnc (4): DEA41_16295 [AXM65928.1]; DEA41_07085 [AXM64130.1]; DEA41_04930 (MltG) [AXM63728.1]; DEA41_09295 [AXM64556.1]
GT1 (1): DEA41_02740 [AXM63321.1]
GT2 (3): DEA41_01950 [AXM63179.1]; DEA41_02100 [AXM63205.1]; DEA41_05310 [AXM63802.1]
GT4 (6): DEA41_09425 [AXM64580.1]; DEA41_09400 [AXM64575.1]; DEA41_09435 [AXM64582.1]; DEA41_01915 [AXM63172.1]; DEA41_01925 [AXM63174.1]; DEA41_09420 [AXM64579.1]
GT4+CE4 (1): DEA41_02025 [AXM63193.1]
GT5 (1): DEA41_07945 [AXM64297.1]
GT9 (3): DEA41_02045 (WaaF) [AXM63196.1]; DEA41_02105 [AXM63206.1]; DEA41_02095 [AXM63204.1]
GT19 (1): DEA41_03820 [AXM63527.1]
GT25 (1): DEA41_02040 [AXM63195.1]
GT26 (1): DEA41_09390 [AXM64573.1]
GT28 (1): DEA41_03140 (MurG) [AXM63396.1]
GT30 (1): DEA41_02060 [AXM63199.1]
GT32 (1): DEA41_02055 [AXM63198.1]
GT35 (1): DEA41_16805 [AXM66026.1]
GT51 (2): DEA41_10720 (MrcB) [AXM64825.1]; DEA41_01385 [AXM63071.1]
GT119 (2): DEA41_03135 [AXM63395.1]; DEA41_09290 [AXM64555.1]
GT121 (1): DEA41_02035 [AXM65189.1]
GT135 (1): DEA41_01940 [AXM63177.1]
CE9 (1): DEA41_09085 [AXM64515.1]
CE11 (1): DEA41_03165 [AXM63401.1]
AA10+CBM5 (1): DEA41_14785 [AXM65641.1]
CBM4+GH9 (1): DEA41_08920 [AXM64483.1]
CBM5 (2): DEA41_14410 [AXM65567.1]; DEA41_00085 [AXM65176.1]
CBM5+CBM73+GH18 (1): DEA41_08585 [AXM64420.1]
CBM5+GH18 (1): DEA41_13435 [AXM65385.1]
CBM41+CBM48+GH13+GH13 (1): DEA41_06270 (PulA) [AXM63977.1]
CBM48+GH13 (2): DEA41_16815 [AXM66028.1]; DEA41_16000 (GlgX) [AXM65870.1]
CBM50 (2): DEA41_11060 [AXM64883.1]; DEA41_00350 [AXM62870.1]
CBM50+CBM50+CBM50 (1): DEA41_11835 [AXM65022.1]
CBM73+GH18 (1): DEA41_02240 [AXM63232.1]

This is Vibrio anguillarum PF4-E2-6.